Cyanoamino acid metabolism - Roseomonas mucosa
KEGG pathway rmuc00460
Organism: Roseomonas mucosa (Prokaryotes > Bacteria > Alphaproteobacteria > Roseomonas)
Genes are placed on KEGG's reference pathway by orthology. The organism may not use every step.
Only part of this genome's gene assignments is listed here.
Class: Metabolism > Metabolism of other amino acids

[Reactions]
* L-Asparagine => L-Aspartate. L-Asparagine + H2O <=> L-Aspartate + Ammonia (R00485, EC 3.5.1.1). Catalysed by L-asparaginase: FOB66_19785.
* 3-Cyano-L-alanine => gamma-Glutamyl-beta-cyanoalanine. 3-Cyano-L-alanine + L-Glutamate <=> gamma-Glutamyl-beta-cyanoalanine + H2O (R03970, EC 2.3.2.2). Catalysed by gamma-glutamyltranspeptidase / glutathione hydrolase: FOB66_05355, FOB66_07935, FOB66_10960, ggt (FOB66_10990), ggt (FOB66_11125), ggt (FOB66_13825), ggt (FOB66_20240).
* 3-Aminopropiononitrile => gamma-Glutamyl-beta-aminopropiononitrile. 3-Aminopropiononitrile + L-Glutamate <=> gamma-Glutamyl-beta-aminopropiononitrile + H2O (R03971, EC 2.3.2.2). Catalysed by gamma-glutamyltranspeptidase / glutathione hydrolase: FOB66_05355, FOB66_07935, FOB66_10960, ggt.
* Glycine <=> L-Serine. 5,10-Methylenetetrahydrofolate + Glycine + H2O <=> Tetrahydrofolate + L-Serine (R00945, EC 2.1.2.1). Catalysed by glycine hydroxymethyltransferase: FOB66_10395.
